Septin4
Organism: Mus musculus (translated from human by orthology)
Identifier: A0A5F8MP96

Regulation collected from pathway and interaction resources:
1. Xiap (E3 ubiquitin-protein ligase XIAP) inhibits Septin4 [BioGRID, HINT, InnateDB, SIGNOR; PMID 21869827, 28224479, 15029247, 21185211, 22185822, 29020630]
2. Prkn (E3 ubiquitin-protein ligase parkin) inhibits Septin4 [HPRD, SIGNOR; PMID 14559152, 22792159]
3. Arel1 (Apoptosis-resistant E3 ubiquitin protein ligase 1) inhibits Septin4 [SIGNOR; PMID 23479728]
4. Ar (Androgen receptor) regulates transcription of Septin4 [HTRIdb; PMID 20610535]
5. Sp1 regulates transcription of Septin4 [ORegAnno; PMID 25790304]
6. Binding partners, no direction known: Septin12 [HINT, IntAct, Lit-BM-17; PMID 25588830, 25775403, 33961781, 26186194]; Septin4 [HINT, HPRD; PMID 15214843, 33639214]; Septin8 [HINT, HPRD; PMID 15116257, 15214843]